beta-Lactam resistance - Thermobifida fusca
KEGG pathway tfu01501
Organism: Thermobifida fusca (Prokaryotes > Bacteria > Actinomycetota > Thermobifida)
Genes are placed on KEGG's reference pathway by orthology. The organism may not use every step.
Class: Human Diseases > Drug resistance: antimicrobial

Interactions and regulation (reference wiring, genes placed by orthology):
Tfu_2486 [nagZ] indirectly inhibits Tfu_2916 [blaI].
beta-Lactam antibiotics inhibits Tfu_1104 [ftsI].
beta-Lactam antibiotics activates Tfu_2917 [blaR1].
Tfu_2917 [blaR1] inhibits Tfu_2916 [blaI].

Genes:
Tfu_2486: beta-N-acetylhexosaminidase. Glycosyl Hydrolase family 3 [K01207; EC 3.2.1.52]
Tfu_2917: integral membrane protein [K02172]
Tfu_2916: similar to transcriptional regulator [K02171]
Tfu_1104: peptidoglycan glycosyltransferase [K03587; EC 3.4.16.4]
